Pathway: Streptomycin biosynthesis - Pseudomonas taetrolens
KEGG pathway ptae00521
Organism: Pseudomonas taetrolens (Prokaryotes > Bacteria > other Gammaproteobacteria > Pseudomonas)
Derived from the reference map by orthology, which does not show that the pathway is active here.
Class: Metabolism > Biosynthesis of other secondary metabolites

Streptomycin is an aminocyclitol-aminoglycoside antibiotic produced by Streptomyces griseus. Streptomycin consists of aminocyclitol (streptidine), 6-deoxyhexose (streptose), and N-methyl-L-glucosamine moieties, which are formed by independent biosynthetic pathways. All of the moieties are derived from D-glucose. The streptidine moiety is synthesized via myo-inositol, which is then oxidized at C-1 and transaminated to give scyllo-inosamine. After phosphorylation, the compound is transamidinated by arginine. The same procedure is repeated at the C-3 position. The streptose moiety is made from D-glucose via a dTDP-glucose pathway. The exact biosynthetic route for the N-methyl-L-glucosamine moiety is unknown, though the biosynthetic gene cluster have been proposed.

dTDP-L-Rha biosynthesis, Glc-1P => dTDP-L-Rha (module M00793, complete in this genome):
(1) D-Glucose 1-phosphate => dTDP-glucose. dTTP + D-Glucose 1-phosphate <=> Diphosphate + dTDP-glucose (R02328, EC 2.7.7.24). Catalysed by glucose-1-phosphate thymidylyltransferase: rfbA (NCTC10697_01572).
(2) dTDP-glucose => dTDP-4-oxo-6-deoxy-D-glucose. dTDP-glucose <=> dTDP-4-oxo-6-deoxy-D-glucose + H2O (R06513, EC 4.2.1.46). Catalysed by dTDP-glucose 4,6-dehydratase: rfbB (NCTC10697_04312).
(3) dTDP-4-oxo-6-deoxy-D-glucose <=> dTDP-4-dehydro-beta-L-rhamnose (R06514, EC 5.1.3.13). Catalysed by dTDP-4-dehydrorhamnose 3,5-epimerase: rmlC (NCTC10697_01573).
(4) dTDP-4-dehydro-beta-L-rhamnose => dTDP-L-rhamnose. dTDP-L-rhamnose + NADP+ <=> dTDP-4-dehydro-beta-L-rhamnose + NADPH + H+ (R02777, EC 1.1.1.133). Catalysed by dTDP-4-dehydrorhamnose reductase: rfbD_1 (NCTC10697_00555), rfbD_2 (NCTC10697_04313).

Further reactions:
* D-Glucose 1-phosphate <=> D-Glucose 6-phosphate (R08639, EC 5.4.2.2). Catalysed by phosphoglucomutase: pgm (NCTC10697_02382); phosphomannomutase / phosphoglucomutase: algC (NCTC10697_00096).
* 1D-myo-Inositol 3-phosphate => myo-Inositol. 1D-myo-Inositol 3-phosphate + H2O <=> myo-Inositol + Orthophosphate (R01187, EC 3.1.3.25). Catalysed by myo-inositol-1(or 4)-monophosphatase: suhB (NCTC10697_00911).
* myo-Inositol => 2,4,6/3,5-Pentahydroxycyclohexanone. myo-Inositol + NAD+ <=> 2,4,6/3,5-Pentahydroxycyclohexanone + NADH + H+ (R01183, EC 1.1.1.18). Catalysed by myo-inositol 2-dehydrogenase / D-chiro-inositol 1-dehydrogenase: iolG_1 (NCTC10697_01804), iolG_2 (NCTC10697_02643).
* D-Glucose => D-Glucose 6-phosphate. ATP + D-Glucose <=> ADP + D-Glucose 6-phosphate (R00299, EC 2.7.1.2). Catalysed by glucokinase: glk (NCTC10697_03371).

Modules complete in this genome:
* dTDP-L-Rha biosynthesis, Glc-1P => dTDP-L-Rha (M00793)
